# Acidipropionibacterium acidipropionici CGMCC 1.2230

Carbohydrate-active enzymes of this genome, by CAZy family (locus or protein name [GenBank protein]).
Taxonomy ID: 1748
Lineage: cellular organisms; Bacteria; Bacillati; Actinomycetota; Actinomycetes; Propionibacteriales; Propionibacteriaceae; Acidipropionibacterium
Glycoside Hydrolases (GH) in 49 proteins; GlycosylTransferases (GT) in 47 proteins; Carbohydrate Esterases (CE) in 5 proteins; Carbohydrate-Binding Modules (CBM) in 5 proteins

GH1
  ASQ49_12470 [ALN15937.1]
  ASQ49_06685 [ALN15016.1]
GH2
  ASQ49_09200 [ALN16851.1]
  ASQ49_03650 [ALN14518.1]
  ASQ49_03130 [ALN14432.1]
  ASQ49_04865 [ALN14720.1]
GH3
  ASQ49_13175 [ALN16057.1]
  ASQ49_14555 [ALN16282.1]
  ASQ49_06245 [ALN14944.1]
  ASQ49_11920 [ALN15846.1]
GH4
  ASQ49_01095 [ALN14082.1]
GH5
  ASQ49_06605 [ALN16772.1]
GH13
  ASQ49_06175 [ALN14934.1]
  ASQ49_15605 [ALN17027.1]
  ASQ49_14300 [ALN16239.1]
  ASQ49_06240 [ALN14943.1]
  ASQ49_12315 [ALN16944.1]
  ASQ49_01830 [ALN14203.1]
  ASQ49_06275 [ALN14949.1]
GH20
  ASQ49_05555 [ALN14834.1]
GH26
  ASQ49_13290 (fragment) [ALN16078.1]
GH29
  ASQ49_06600 [ALN15004.1]
  ASQ49_05550 [ALN14833.1]
GH31
  ASQ49_06250 [ALN14945.1]
GH32
  ASQ49_05690 [ALN14856.1]
  ASQ49_06395 [ALN14971.1]
GH35
  ASQ49_02135 [ALN14260.1]
  ASQ49_01725 [ALN14188.1]
GH36
  ASQ49_06135 [ALN14929.1]
  ASQ49_03525 [ALN14495.1]
GH38
  ASQ49_06610 [ALN15005.1]
GH43
  ASQ49_05335 (fragment) [ALN14797.1]
GH51
  ASQ49_11275 [ALN15752.1]
  ASQ49_05315 [ALN14793.1]
GH65
  ASQ49_12295 [ALN16942.1]
  ASQ49_06475 [ALN16769.1]
GH77
  ASQ49_10030 (fragment) [ALN15554.1]
GH78
  ASQ49_01940 [ALN14224.1]
GH81
  ASQ49_13125 [ALN16047.1]
GH93
  ASQ49_03565 [ALN14502.1]
GH114
  ASQ49_16420 [ALN16589.1]
GH127
  ASQ49_11300 [ALN15755.1]
  ASQ49_06130 [ALN14928.1]
GH172
  ASQ49_07055 [ALN15064.1]
GH184
  ASQ49_00070 [ALN13900.1]
  ASQ49_15375 [ALN17019.1]
GT1
  ASQ49_08625 [ALN15321.1]
GT2
  ASQ49_01855 (fragment) [ALN14208.1]
  ASQ49_11165 [ALN15733.1]
  ASQ49_09945 [ALN15541.1]
  ASQ49_04300 [ALN14622.1]
  ASQ49_00905 [ALN14049.1]
  ASQ49_01880 [ALN14213.1]
  ASQ49_09970 [ALN15546.1]
  ASQ49_13075 [ALN16039.1]
  ASQ49_01860 (fragment) [ALN14209.1]
  ASQ49_00895 [ALN14047.1]
  ASQ49_13135 [ALN16049.1]
GT4
  ASQ49_02410 [ALN14302.1]
  ASQ49_04080 [ALN14586.1]
  ASQ49_00900 [ALN14048.1]
  ASQ49_13255 [ALN16071.1]
  ASQ49_01890 [ALN14215.1]
  ASQ49_12125 [ALN15878.1]
  ASQ49_12130 [ALN15879.1]
  ASQ49_01925 [ALN14222.1]
  ASQ49_02525 [ALN14325.1]
  ASQ49_15165 [ALN16390.1]
  ASQ49_02495 [ALN14319.1]
  ASQ49_01895 [ALN14216.1]
  ASQ49_12140 [ALN15881.1]
  ASQ49_07135 [ALN15079.1]
  ASQ49_15350 [ALN16420.1]
  ASQ49_00890 [ALN14046.1]
  ASQ49_09365 [ALN15445.1]
  ASQ49_02325 [ALN14292.1]
  ASQ49_07130 [ALN16795.1]
  ASQ49_09485 [ALN15466.1]
  ASQ49_04075 [ALN14585.1]
  ASQ49_02380 [ALN14299.1]
GT20
  ASQ49_13845 [ALN16163.1]
GT28
  ASQ49_14770 [ALN16321.1]
GT35
  ASQ49_12320 [ALN15913.1]
GT39
  ASQ49_16290 [ALN16567.1]
GT51
  ASQ49_04065 [ALN14583.1]
  ASQ49_07515 [ALN15143.1]
  ASQ49_02545 [ALN14327.1]
GT87
  ASQ49_05910 [ALN14891.1]
GT94
  ASQ49_00880 [ALN14045.1]
GT119
  ASQ49_14775 [ALN17002.1]
  ASQ49_01980 [ALN14231.1]
GTnc
  ASQ49_12085 [ALN15871.1]
  ASQ49_02520 [ALN14324.1]
CE4
  ASQ49_01645 [ALN14174.1]
  ASQ49_04630 [ALN16722.1]
  ASQ49_13310 [ALN16081.1]
CE7
  ASQ49_07815 [ALN15192.1]
CE9
  ASQ49_00270 [ALN13935.1]
CBM5+CBM5
  ASQ49_06290 [ALN14952.1]
CBM48+GH13
  ASQ49_01840 [ALN14205.1]
  ASQ49_12305 [ALN15912.1]
  ASQ49_06815 [ALN15030.1]
CBM50+CBM50
  ASQ49_04425 [ALN14644.1]